MapMan bin: Protein homeostasis > ubiquitin-proteasome system > ubiquitin-fold protein deconjugation > RUB deconjugation > deneddylase activities
Species: Magnolia biondii
Database: MapMan bin assignment (PLAZA 5.0)
Identifier: 19.2.3.3.2
Parent bin: Protein homeostasis > ubiquitin-proteasome system > ubiquitin-fold protein deconjugation > RUB deconjugation
Child terms with annotated genes: Protein homeostasis > ubiquitin-proteasome system > ubiquitin-fold protein deconjugation > RUB deconjugation > deneddylase activities > hydrolase (UCH3) (1)

Protein homeostasis > ubiquitin-proteasome system > ubiquitin-fold protein deconjugation > RUB deconjugation > deneddylase activities > hydrolase (UCH3) (1):
- MBI04_g41760_MAGBIO
